Organism: Salvia bowleyana
Source: MapMan bin assignment (PLAZA 5.0)

Component FtsH1/2/5/6/8 (3):
SalBow5G0522, SalBow6G6652, SalBow7G3505

Component FtsH7/9 (1):
SalBow2G0286

MapMan bin: Protein homeostasis > proteolysis > metallopeptidase activities > FtsH endopeptidase activities > FtsH plastidial protease complexes
Identifier: 19.4.5.8.2
Parent bin: Protein homeostasis > proteolysis > metallopeptidase activities > FtsH endopeptidase activities
Child terms with annotated genes: Protein homeostasis > proteolysis > metallopeptidase activities > FtsH endopeptidase activities > FtsH plastidial protease complexes > component FtsH1/2/5/6/8 (3); Protein homeostasis > proteolysis > metallopeptidase activities > FtsH endopeptidase activities > FtsH plastidial protease complexes > component FtsH7/9 (1)
